Glycolysis in Ktedonobacter racemifer DSM 44963

Class: Carbohydrate degradation. Proteins placed by automatic annotation (unreviewed entries).

Sub-pathway: D-glyceraldehyde 3-phosphate and glycerone phosphate from D-glucose
Step 2 of 4: glucose-6-phosphate isomerase (EC 5.3.1.9). Genes: pgi (Krac_5146, D6TV26)
  alpha-D-glucose 6-phosphate = beta-D-fructose 6-phosphate [RHEA:11816]
Step 3 of 4: diphosphate--fructose-6-phosphate 1-phosphotransferase (EC 2.7.1.90). Genes: pfp (Krac_6699, D6TNU1)
  beta-D-fructose 6-phosphate + diphosphate = beta-D-fructose 1,6-bisphosphate + phosphate + H(+) [RHEA:13613]

Sub-pathway: D-glyceraldehyde 3-phosphate from glycerone phosphate
Step 1 of 1: triose-phosphate isomerase (EC 5.3.1.1). Genes: tpiA (Krac_9127, D6TR79)
  D-glyceraldehyde 3-phosphate = dihydroxyacetone phosphate [RHEA:18585]

Sub-pathway: pyruvate from D-glyceraldehyde 3-phosphate
Step 2 of 5: phosphoglycerate kinase (EC 2.7.2.3). Genes: pgk (Krac_9126, D6TR78)
  (2R)-3-phosphoglycerate + ATP = (2R)-3-phospho-glyceroyl phosphate + ADP [RHEA:14801]
Step 3 of 5: phosphoglycerate mutase (2,3-diphosphoglycerate-dependent) (EC 5.4.2.11); phosphoglycerate mutase (2,3-diphosphoglycerate-independent) (EC 5.4.2.12). Genes: gpmI (Krac_8508, D6TN31)
  (2R)-2-phosphoglycerate = (2R)-3-phosphoglycerate [RHEA:15901]
Step 4 of 5: phosphopyruvate hydratase (EC 4.2.1.11). Genes: eno (Krac_9000, D6TQI9)
  (2R)-2-phosphoglycerate = phosphoenolpyruvate + H2O [RHEA:10164]
Step 5 of 5: pyruvate kinase (EC 2.7.1.40). Genes: Krac_1373 (D6U6Z6)
  pyruvate + ATP = phosphoenolpyruvate + ADP + H(+) [RHEA:18157]

Not placed at a step:
Other members. Genes: Krac_11807 (D6TDR4), Krac_2620 (D6TZ74)
